D-alanine biosynthesis in Naumannella halotolerans

Class: Amino-acid biosynthesis. Proteins placed by automatic annotation (unreviewed entries).

Sub-pathway: D-alanine from L-alanine
Step 1 of 1: alanine racemase (EC 5.1.1.1). Genes: CLV29_1890 (A0A4R7JA86)
  L-alanine = D-alanine [RHEA:20249]
